UDP-N-acetyl-alpha-D-glucosamine biosynthesis in Bifidobacterium xylocopae

Class: Nucleotide-sugar biosynthesis. Proteins placed by automatic annotation (unreviewed entries).

Sub-pathway: UDP-N-acetyl-alpha-D-glucosamine from N-acetyl-alpha-D-glucosamine 1-phosphate
Step 1 of 1: UDP-N-acetylglucosamine diphosphorylase (EC 2.7.7.23); glucosamine-1-phosphate N-acetyltransferase (EC 2.3.1.157). Genes: glmU (CRD59_02995, A0A366KE51)
  N-acetyl-alpha-D-glucosamine 1-phosphate + UTP + H(+) = UDP-N-acetyl-alpha-D-glucosamine + diphosphate [RHEA:13509]
  alpha-D-glucosamine 1-phosphate + acetyl-CoA = N-acetyl-alpha-D-glucosamine 1-phosphate + CoA + H(+) [RHEA:13725]
